Phospholipid biosynthesis in Halothermothrix orenii H 168

Genome GCF_000020485.1 (Clostridia); 4 of 8 orthologous groups present.

- PlsC, 1-acyl-sn-glycerol-3-phosphate acyltransferase (COG0204; EC 2.3.1.51): HORE_RS05460 (WP_012635981.1, 208 aa)
  a 1-acyl-sn-glycero-3-phosphate + an acyl-CoA = a 1,2-diacyl-sn-glycero-3-phosphate + CoA
- PgsA, Phosphatidylglycerophosphate synthase (COG0558; EC 2.7.8.5): HORE_RS05585 (WP_012636005.1, 170 aa), HORE_RS06240 (WP_012636131.1, 185 aa)
  a CDP-1,2-diacyl-sn-glycerol + sn-glycerol 3-phosphate = a 1,2-diacyl-sn-glycero-3-phospho-(1'-sn-glycero-3'-phosphate) + CMP + H(+)
- PgpA, Phosphatidylglycerophosphatase A (COG1267; EC 3.1.3.27): HORE_RS06235 (WP_226984137.1, 150 aa)
  a 1,2-diacyl-sn-glycero-3-phospho-(1'-sn-glycero-3'-phosphate) + H2O = a 1,2-diacyl-sn-glycero-3-phospho-(1'-sn-glycerol) + phosphate
- PgpB, Membrane-associated phospholipid phosphatase (COG0671; EC 3.1.3.27): HORE_RS02915 (WP_012635497.1, 308 aa), HORE_RS05845 (WP_226984201.1, 145 aa)
  a 1,2-diacyl-sn-glycero-3-phospho-(1'-sn-glycero-3'-phosphate) + H2O = a 1,2-diacyl-sn-glycero-3-phospho-(1'-sn-glycerol) + phosphate
Not found in this genome: PlsB (COG2937), CdsA (COG0575), Cls (COG1502), Psd (COG0688)
